Organism: Mycobacterium terramassiliense. Proteins placed by automatic annotation (unreviewed entries).

Member: phosphatidylglycerol--prolipoprotein diacylglyceryl transferase (EC 2.5.1.145). Genes: lgt (MTAB308_783, A0A2U3N718)
  L-cysteinyl-[prolipoprotein] + a 1,2-diacyl-sn-glycero-3-phospho-(1'-sn-glycerol) = an S-1,2-diacyl-sn-glyceryl-L-cysteinyl-[prolipoprotein] + sn-glycerol 1-phosphate + H(+) [RHEA:56712]

Pathway: lipoprotein biosynthesis (diacylglyceryl transfer) (protein modification) in Mycobacterium terramassiliense.
